# Virion - Human immunodeficiency virus - Python bivittatus (Burmese python)
KEGG pathway pbi03260
Organism: Python bivittatus (Burmese python) (Eukaryotes > Animals > Reptiles > Squamata)
Derived from the reference map by orthology, which does not show that the pathway is active here.
Class: Genetic Information Processing > Information processing in viruses

## Genes
103054628: C-C chemokine receptor type 5 [K04180]
103054863: C-C chemokine receptor type 5 [K04180]
CXCR4 (103066628): C-X-C chemokine receptor type 4 [K04189]
CD4 (112540361): T-cell surface glycoprotein CD4 [K06454]
103048205: hepatic lectin-like [K06563]
103048437: hepatic lectin-like isoform X1 [K06563]
103048663: hepatic lectin-like isoform X1 [K06563]
CD72 (112542570): CD209 antigen-like protein 2 [K06563]
